A KEGG organism pathway
Organism: Bacillus paramobilis (Prokaryotes > Bacteria > Bacilli > Bacillus)
Projected from a reference pathway through KEGG orthologs, so not all of it need apply to this organism.
Only part of this genome's gene assignments is listed here.

## Reactions
* Chloroacetic acid => Glycolate. Chloroacetic acid + H2O <=> Glycolate + Hydrochloric acid (R05287, EC 3.8.1.2). Catalysed by 2-haloacid dehalogenase: AABL52_00495, AABL52_10805.

The pathway described above: Chlorocyclohexane and chlorobenzene degradation - Bacillus paramobilis
KEGG pathway bpam00361
Class: Metabolism > Xenobiotics biodegradation and metabolism
